Monobactam biosynthesis - Bacillus selenitireducens
KEGG pathway bse00261
Organism: Bacillus selenitireducens (Prokaryotes > Bacteria > Bacilli > Salisediminibacterium)
Genes are placed on KEGG's reference pathway by orthology. The organism may not use every step.
Class: Metabolism > Biosynthesis of other secondary metabolites

[Reactions]
L-Aspartate => 4-Phospho-L-aspartate. ATP + L-Aspartate <=> ADP + 4-Phospho-L-aspartate (R00480, EC 2.7.2.4). Catalysed by aspartate kinase: Bsel_1399, Bsel_1797, Bsel_3267.
Pyruvate + L-Aspartate 4-semialdehyde => (2S,4S)-4-Hydroxy-2,3,4,5-tetrahydrodipicolinate. L-Aspartate 4-semialdehyde + Pyruvate <=> (2S,4S)-4-Hydroxy-2,3,4,5-tetrahydrodipicolinate + H2O (R10147, EC 4.3.3.7). Catalysed by 4-hydroxy-tetrahydrodipicolinate synthase: Bsel_1798, Bsel_1988.
(2S,4S)-4-Hydroxy-2,3,4,5-tetrahydrodipicolinate => 2,3,4,5-Tetrahydrodipicolinate. 2,3,4,5-Tetrahydrodipicolinate + NAD+ + H2O <=> (2S,4S)-4-Hydroxy-2,3,4,5-tetrahydrodipicolinate + NADH + H+ (R04198, EC 1.17.1.8). Catalysed by 4-hydroxy-tetrahydrodipicolinate reductase: Bsel_2108.
(2S,4S)-4-Hydroxy-2,3,4,5-tetrahydrodipicolinate => 2,3,4,5-Tetrahydrodipicolinate. 2,3,4,5-Tetrahydrodipicolinate + NADP+ + H2O <=> (2S,4S)-4-Hydroxy-2,3,4,5-tetrahydrodipicolinate + NADPH + H+ (R04199, EC 1.17.1.8). Catalysed by 4-hydroxy-tetrahydrodipicolinate reductase: Bsel_2108.

[Other genes on the map]
Bsel_1796: aspartate-semialdehyde dehydrogenase [K00133; EC 1.2.1.11]
